Organism: Digitaria exilis
Source: MapMan bin assignment (PLAZA 5.0)

Genes assigned to this bin (4):
Dexi8A01G0008900, Dexi8A01G0008890, Dexi8B01G0007770, Dexi8B01G0007780

MapMan bin: Carbohydrate metabolism > fermentation > acetic acid biosynthesis > alcohol dehydrogenase (ADH)
Identifier: 3.11.1.2
Parent bin: Carbohydrate metabolism > fermentation > acetic acid biosynthesis
